L-proline degradation into L-glutamate in Cryptococcus neoformans H99

Class: Amino-acid degradation. Proteins placed by automatic annotation (unreviewed entries).

Sub-pathway: L-glutamate from L-proline
Step 2 of 2: L-glutamate gamma-semialdehyde dehydrogenase (EC 1.2.1.88). Genes: CNAG_05602 (J9W469)
  L-glutamate 5-semialdehyde + NAD(+) + H2O = L-glutamate + NADH + 2 H(+) [RHEA:30235]
